EMBL GEMs Geoalkalibacter ferrihydriticus DSM 17813: Exchange and demand reactions
Organism: Geoalkalibacter ferrihydriticus DSM 17813
135 reactions.

Boundary reactions, extracellular space, both ways: D-Glucose; H2O; H+; 2-Oxobutanoate; 2-Phosphoglycolate; L-Leucine; 3-Methylbutanoic acid; 3-Oxoadipate; L-alanine-D-glutamate-meso-2,6-diaminoheptanedioate; 4-Aminobenzoate; 4-Hydroxybenzaldehyde; 4-Hydroxy-benzyl alcohol; 4-Hydroxybenzoate; Chloride; L-alanine-D-glutamate-meso-2,6-diaminoheptanedioate-D-alanine; 4-Aminobutanoate; Acetaldehyde; Acetate; Choline; Phosphate; Adenosine; Ammonium; Adenine; 2-Oxoglutarate; L-Malate; D-Alanyl-D-alanine; D-Alanine; Cys-Gly; N-Acetyl-D-glucosamine(anhydrous)N-Acetylmuramic acid; D Arabinose; Fe3+; L-Lysine; Arsenite; Arsenate; Potassium; L-Proline; Methanol; Butanol; Butyrate (n-C4:0); Benzoate; Calcium; Magnesium; Mn2+; Co2+; Zinc; Succinate; Formate; Oxalate; CO2; Cu2+; Cu+; O2; Cytidine; Deoxyadenosine; Decanoate (n-C10:0); Deoxycytidine; D-Lactate; Deoxyuridine; Outer Membrane Cytochrome c type oxidized (low potential); Outer Membrane Cytochrome c type reduced 1(low potential); Anode (oxidized); Anode (reduced); Outer Membrane Cytochrome c type oxidized (high potential); Outer Membrane Cytochrome c reduced (high potential); D-Galacturonate; Ethanolamine; Ethanol; H2; Fe2+; Enterochelin; Fe-enterobactin; D-Fructose; Fumarate; D-Gluconate; D-Glucuronate; Glycine betaine; Glycolate; Glycerol; 4-Amino-4-deoxy-L-arabinose modified core oligosaccharide lipid A (G. metallireducens, variant 2); Guanine; Hydrogen sulfide; 4-Hydroxyphenylacetate; Hypoxanthine; Hexanoate (n-C6:0); Isobutyrate; Indole 3 acetaldehyde; L-Isoleucine; Indole; KDO(2)-lipid IV(A); KDO(2)-lipid (A); Maltopentaose; Mn4+; Molybdate; Undecaprenyl diphosphate; Methanesulfonate; Nitrous oxide; Nitrogen; Nitrite; Nitrate; Uridine; Undecaprenyl diphosphate galactose-rhamnose-mannose-abequose-acetyl; Octanoate (n-C8:0); Phenylacetic acid; (R)-Pantothenate; Propionate (n-C3:0); 1-Propanol; L-Prolinylglycine; Pyruvate; Sulfate; L-Valine; Spermidine; Salmochelin-S4-Fe-III; Salmochelin-S4; D-Sorbitol; Sulfite; Sulfur; D-tartrate; Technetium(IV); Technetium(VII); Uranium(IV); Uranium(VI); Thymidine; Toluene; Thiosulfate; Undecaprenyl phosphate; Vanadium(IV); Vanadium(V); Xanthine.
Boundary reactions, cytosol, leaves the system: 4-Hydroxy-benzyl alcohol; 5'-deoxyribose; Bis-molybdopterin guanine dinucleotide; Heme O; Lipoate (protein bound); Molybdopterin guanine dinucleotide; Siroheme.